Organism: Tinamus guttatus. Proteins placed by automatic annotation (unreviewed entries).

Sub-pathway: glutaryl-CoA from L-lysine
Step 1 of 6: saccharopine dehydrogenase (NAD(+), L-glutamate-forming) (EC 1.5.1.9); saccharopine dehydrogenase (NADP(+), L-lysine-forming) (EC 1.5.1.8). Genes: N309_00465 (A0A099ZTH3)
  L-saccharopine + NAD(+) + H2O = (S)-2-amino-6-oxohexanoate + L-glutamate + NADH + H(+) [RHEA:24520]
  L-saccharopine + NADP(+) + H2O = L-lysine + 2-oxoglutarate + NADPH + H(+) [RHEA:19373]

Not placed at a step:
Other members. Genes: N309_07587 (A0A099ZUS0)

Pathway: L-lysine degradation via saccharopine pathway (amino-acid degradation) in Tinamus guttatus.
